Oxylipin biosynthesis in Citrus x clementina

Class: Lipid metabolism. Proteins placed by automatic annotation (unreviewed entries).

Other members. Genes: CICLE_v10004281mg (V4RGU4), CICLE_v10000236mg (V4SFY9), CICLE_v10024819mg (V4SS07), CICLE_v10014202mg (V4TFS9), CICLE_v10014207mg (V4TFT4), CICLE_v10014204mg (V4U560), CICLE_v10014199mg (V4U565), CICLE_v10014260mg (V4UAR3), CICLE_v10030653mg (V4VFQ6), CICLE_v10014212mg (V4W087), CICLE_v10014209mg (V4W091)
